Sulfur relay system - Streptomyces griseus
KEGG pathway sgr04122
Organism: Streptomyces griseus (Prokaryotes > Bacteria > Actinomycetota > Streptomyces)
Derived from the reference map by orthology, which does not show that the pathway is active here.
Class: Genetic Information Processing > Folding, sorting and degradation

Interactions and regulation (reference wiring, genes placed by orthology):
* SGR_2029 [iscS]/SGR_5351 [iscS] activates SGR_1678 [TST]/SGR_3965 [TST].
* SGR_3227 [moaD]/SGR_3962 [moaD]/SGR_4631 [moaD] binds SGR_2347 [moeZR].
* SGR_3227 [moaD]/SGR_3962 [moaD]/SGR_4631 [moaD] activates SGR_2323 [MOCS2B].
* SGR_2029 [iscS]/SGR_5351 [iscS] activates SGR_2347 [moeZR].

Genes:
* SGR_2029: putative pyridoxal-phosphate-dependent aminotransferase [K04487; EC 2.8.1.7]
* SGR_5351: putative pyridoxal-phosphate-dependent aminotransferase [K04487; EC 2.8.1.7]
* SGR_1678: putative thiosulfate sulfurtransferase [K01011; EC 2.8.1.1, 2.8.1.2]
* SGR_3965: putative thiosulfate sulfurtransferase [K01011; EC 2.8.1.1, 2.8.1.2]
* trmU (SGR_2027): putative tRNA (5-methylaminomethyl-2-thiouridine)-methyltransferase [K00566; EC 2.8.1.13]
* SGR_2323: putative molybdopterin biosynthesis protein E [K03635; EC 2.8.1.12]
* SGR_5674: putative molybdenum cofactor biosynthesis protein A [K03639; EC 4.1.99.22]
* SGR_3227: conserved hypothetical protein [K03636]
* SGR_3962: putative molybdopterin converting factor [K03636]
* SGR_4631: conserved hypothetical protein [K03636]
* SGR_2347: putative molybdopterin biosynthesis protein [K21147; EC 2.7.7.80, 2.7.7.-, 2.8.1.11, 2.8.1.-]
* SGR_4298: putative molybdenum cofactor biosynthesis protein [K03637; EC 4.6.1.17]
* SGR_5393: conserved hypothetical protein [K03154]
* SGR_4632: putative cysteine synthase [K21148; EC 2.5.1.113]
* SGR_4626: hypothetical protein [K21140; EC 3.13.1.6]
